Solute transport > channels > MIP family > tonoplast intrinsic protein (TIP)
Chenopodium quinoa, MapMan bin assignment (PLAZA 5.0)

Identifier: 24.3.1.3
Parent bin: Solute transport > channels > MIP family

Genes assigned to this bin (14):
AUR62015496 AUR62022163 AUR62035953 LOC110684119 LOC110688482 LOC110692428 LOC110693343 LOC110696787 LOC110705586 LOC110709183 LOC110711416 LOC110717842 LOC110722808 LOC110732344
